Organism: Providencia rustigianii DSM 4541. Proteins placed by automatic annotation (unreviewed entries).

Sub-pathway: L-tryptophan from chorismate
Step 1 of 5: anthranilate synthase (EC 4.1.3.27). Genes: trpE (PROVRUST_04833, D1NYL3)
  chorismate + L-glutamine = anthranilate + pyruvate + L-glutamate + H(+) [RHEA:21732]
Step 2 of 5: anthranilate phosphoribosyltransferase (EC 2.4.2.18). Genes: trpD (PROVRUST_04831, D1NYL1)
  N-(5-phospho-beta-D-ribosyl)anthranilate + diphosphate = 5-phospho-alpha-D-ribose 1-diphosphate + anthranilate [RHEA:11768]
Step 4 of 5: indole-3-glycerol-phosphate synthase (EC 4.1.1.48); phosphoribosylanthranilate isomerase (EC 5.3.1.24). Genes: trpC (PROVRUST_04830, D1NYL0)
  1-(2-carboxyphenylamino)-1-deoxy-D-ribulose 5-phosphate + H(+) = (1S,2R)-1-C-(indol-3-yl)glycerol 3-phosphate + CO2 + H2O [RHEA:23476]
  N-(5-phospho-beta-D-ribosyl)anthranilate = 1-(2-carboxyphenylamino)-1-deoxy-D-ribulose 5-phosphate [RHEA:21540]
Step 5 of 5: tryptophan synthase (EC 4.2.1.20). Genes: trpA (PROVRUST_04828, D1NYK8), trpB (PROVRUST_04829, D1NYK9)
  (1S,2R)-1-C-(indol-3-yl)glycerol 3-phosphate + L-serine = D-glyceraldehyde 3-phosphate + L-tryptophan + H2O [RHEA:10532]

Pathway: L-tryptophan biosynthesis (amino-acid biosynthesis) in Providencia rustigianii DSM 4541.
